A KEGG organism pathway
Organism: Bacillus arachidis (Prokaryotes > Bacteria > Bacilli > Bacillus)
Genes are placed on KEGG's reference pathway by orthology. The organism may not use every step.

Reaction sequence 1:
(1) L-Arginine => Agmatine. L-Arginine <=> Agmatine + CO2 (R00566, EC 4.1.1.19). Catalysed by arginine decarboxylase: QRY57_19580.
(2) Agmatine => Putrescine. Agmatine + H2O <=> Putrescine + Urea (R01157, EC 3.5.3.11). Catalysed by agmatinase: speB (QRY57_26360), speB (QRY57_10350).
(3) New starting compound: S-Adenosyl-L-methionine => S-Adenosylmethioninamine. S-Adenosyl-L-methionine + H+ <=> S-Adenosylmethioninamine + CO2 (R00178, EC 4.1.1.50). Catalysed by S-adenosylmethionine decarboxylase: speD (QRY57_13810), speH1 (QRY57_22525).
(4) S-Adenosylmethioninamine + Putrescine => Spermidine. S-Adenosylmethioninamine + Putrescine <=> 5'-Methylthioadenosine + Spermidine (R01920, EC 2.5.1.16). Catalysed by spermidine synthase: speE (QRY57_26365).

Reaction sequence 2:
(1) L-Ornithine <=> L-Glutamate 5-semialdehyde. L-Ornithine + 2-Oxoglutarate <=> L-Glutamate 5-semialdehyde + L-Glutamate (R00667, EC 2.6.1.13). Catalysed by ornithine--oxo-acid transaminase: rocD (QRY57_07400).
(2) L-Glutamate 5-semialdehyde <=> (S)-1-Pyrroline-5-carboxylate. L-Glutamate 5-semialdehyde <=> (S)-1-Pyrroline-5-carboxylate + H2O (R03314). Non-enzymatic.
(3) (S)-1-Pyrroline-5-carboxylate <=> L-Proline. L-Proline + NAD+ <=> (S)-1-Pyrroline-5-carboxylate + NADH + H+ (R01248, EC 1.5.1.2). Catalysed by pyrroline-5-carboxylate reductase: proC (QRY57_16220), proI (QRY57_20475), proC (QRY57_02715). Alternatively: L-Proline + NADP+ <=> (S)-1-Pyrroline-5-carboxylate + NADPH + H+ (R01251, EC 1.5.1.2). Catalysed by pyrroline-5-carboxylate reductase: proC, proI.
(4) L-Proline => (S)-1-Pyrroline-5-carboxylate. L-Proline + Quinone <=> (S)-1-Pyrroline-5-carboxylate + Hydroquinone (R01253, EC 1.5.5.2). Catalysed by proline dehydrogenase: QRY57_24700.

Reaction sequence 3:
(1) L-Glutamate => L-Glutamyl 5-phosphate. ATP + L-Glutamate <=> ADP + L-Glutamyl 5-phosphate (R00239, EC 2.7.2.11). Catalysed by glutamate 5-kinase: proB (QRY57_16215).
(2) L-Glutamyl 5-phosphate => L-Glutamate 5-semialdehyde. L-Glutamate 5-semialdehyde + Orthophosphate + NADP+ <=> L-Glutamyl 5-phosphate + NADPH + H+ (R03313, EC 1.2.1.41). Catalysed by glutamate-5-semialdehyde dehydrogenase: QRY57_16210.
(3) L-Glutamate 5-semialdehyde <=> (S)-1-Pyrroline-5-carboxylate. L-Glutamate 5-semialdehyde <=> (S)-1-Pyrroline-5-carboxylate + H2O (R03314). Non-enzymatic.
(4) (S)-1-Pyrroline-5-carboxylate <=> L-Proline. Reaction R01251 (proC, proI), as in step 3 of reaction sequence 2.

Reaction sequence 4 (genes listed for only part of it):
(1) Putrescine => N-Acetylputrescine. Reaction R01156. No gene is listed for this step.
(2) N-Acetylputrescine => N4-Acetylaminobutanal. N-Acetylputrescine + H2O + Oxygen <=> N4-Acetylaminobutanal + Ammonia + Hydrogen peroxide (R04025, EC 1.4.3.4). Catalysed by monoamine oxidase: QRY57_11315, QRY57_07475.
(3) N4-Acetylaminobutanal => 4-Acetamidobutanoate. N4-Acetylaminobutanal + NAD+ + H2O <=> 4-Acetamidobutanoate + NADH + H+ (R05050, EC 1.2.1.3). Catalysed by aldehyde dehydrogenase (NAD+): QRY57_17495, QRY57_23625, QRY57_08215, QRY57_16245.
(4) 4-Acetamidobutanoate => 4-Aminobutanoate. Reaction R01987. No gene is listed for this step.

Further reactions:
  gamma-L-Glutamylputrescine => gamma-Glutamyl-gamma-aminobutyraldehyde. gamma-L-Glutamylputrescine + H2O + Oxygen <=> gamma-Glutamyl-gamma-aminobutyraldehyde + Ammonia + Hydrogen peroxide (R07415, EC 1.4.3.-). Catalysed by gamma-glutamylputrescine oxidase: QRY57_17290.
  L-Arginine => L-Ornithine. L-Arginine + H2O <=> L-Ornithine + Urea (R00551, EC 3.5.3.1). Catalysed by arginase: rocF (QRY57_02605).
  N(omega)-Hydroxyarginine => Nitric oxide. 2 N(omega)-Hydroxyarginine + Reduced flavodoxin + 2 Oxygen <=> 2 L-Citrulline + 2 Nitric oxide + Oxidized flavodoxin + 2 H2O (R11713, EC 1.14.14.47). Catalysed by nitric-oxide synthase, bacterial: QRY57_26700.
  4-Guanidinobutanamide => 4-Guanidinobutanoate. 4-Guanidinobutanamide + H2O <=> 4-Guanidinobutanoate + Ammonia (R03180, EC 3.5.1.4). Catalysed by amidase: QRY57_11530.
  L-Arginine => N(omega)-Hydroxyarginine. 2 L-Arginine + 2 Reduced flavodoxin + 2 Oxygen <=> 2 N(omega)-Hydroxyarginine + 2 Oxidized flavodoxin + 2 H2O (R11712, EC 1.14.14.47). Catalysed by nitric-oxide synthase, bacterial: QRY57_26700.
  4-Aminobutyraldehyde => 4-Aminobutanoate. 4-Aminobutyraldehyde + NADP+ + H2O <=> 4-Aminobutanoate + NADPH + H+ (R01986, EC 1.2.1.3). Catalysed by aldehyde dehydrogenase (NAD+): QRY57_17495, QRY57_23625, QRY57_08215, QRY57_16245.
  4-Aminobutyraldehyde => 4-Aminobutanoate. 4-Aminobutyraldehyde + NAD+ + H2O <=> 4-Aminobutanoate + NADH + H+ (R02549, EC 1.2.1.3). Catalysed by aldehyde dehydrogenase (NAD+): QRY57_17495, QRY57_23625, QRY57_08215, QRY57_16245.
  Putrescine => N-Acetylputrescine. Acetyl-CoA + Putrescine <=> CoA + N-Acetylputrescine (R01154, EC 2.3.1.57). Catalysed by diamine N-acetyltransferase: QRY57_11340, QRY57_13730, QRY57_14840, QRY57_14905, speG (QRY57_24990), QRY57_00255.
  Putrescine => 4-Aminobutyraldehyde. Putrescine + 2-Oxoglutarate <=> 4-Aminobutyraldehyde + L-Glutamate (R01155, EC 2.6.1.82). Catalysed by putrescine aminotransferase: QRY57_08545.
  L-Proline => Hydroxyproline. L-Proline + 2-Oxoglutarate + Oxygen <=> Hydroxyproline + Succinate + CO2 (R01252, EC 1.14.11.2). Catalysed by prolyl 4-hydroxylase: QRY57_22355, QRY57_02675.
  L-1-Pyrroline-3-hydroxy-5-carboxylate => Hydroxyproline. Hydroxyproline + NAD+ <=> L-1-Pyrroline-3-hydroxy-5-carboxylate + NADH + H+ (R03291, EC 1.5.1.2). Catalysed by pyrroline-5-carboxylate reductase: proC, proI.
  L-1-Pyrroline-3-hydroxy-5-carboxylate => Hydroxyproline. Hydroxyproline + NADP+ <=> L-1-Pyrroline-3-hydroxy-5-carboxylate + NADPH + H+ (R03293, EC 1.5.1.2). Catalysed by pyrroline-5-carboxylate reductase: proC, proI.
  L-erythro-4-Hydroxyglutamate => (4R)-4-Hydroxy-2-oxoglutarate. L-erythro-4-Hydroxyglutamate + 2-Oxoglutarate <=> (4R)-4-Hydroxy-2-oxoglutarate + L-Glutamate (R05052, EC 2.6.1.1). Catalysed by aspartate aminotransferase: aspB (QRY57_09500).
  L-erythro-4-Hydroxyglutamate => (4R)-4-Hydroxy-2-oxoglutarate. D-Aspartate + (4R)-4-Hydroxy-2-oxoglutarate <=> Oxaloacetate + L-erythro-4-Hydroxyglutamate (R05053, EC 2.6.1.21). Catalysed by D-alanine transaminase: dat (QRY57_12595), QRY57_25550.
  L-Proline <=> D-Proline (R01255, EC 5.1.1.4). Catalysed by proline racemase: QRY57_05715, QRY57_05720, QRY57_06445.
  Peptide => L-Proline. Peptide + H2O <=> L-Proline + Peptide (R00135, EC 3.4.11.5). Catalysed by proline iminopeptidase: QRY57_12420, QRY57_16685, QRY57_22945.

Compounds on the reference map, across all species:
Peptide; S-Adenosyl-L-methionine; Pyruvate; L-Glutamate; Glyoxylate; L-Arginine; L-Ornithine; Urea; Putrescine; L-Proline; Agmatine; Sarcosine; p-Coumaroyl-CoA; Creatine; Spermidine; 4-Aminobutanoate; Feruloyl-CoA; 5-Aminopentanoate; N-Carbamoylputrescine; L-Aspartate 4-semialdehyde; Nitric oxide; 4-Aminobutyraldehyde; Guanidinoacetate; Spermine; D-Proline; Creatinine; Homocarnosine; 1,3-Diaminopropane; 4-Guanidinobutanoate; N-Carbamoylsarcosine; 5-Amino-2-oxopentanoic acid; S-Adenosylmethioninamine; Hydroxyproline; L-Glutamate 5-semialdehyde; N-Acetyl-L-glutamate 5-semialdehyde; Nopaline; Phosphocreatine; N-Methylhydantoin; 4-Guanidinobutanal; N-Acetylputrescine; 4-Acetamidobutanoate; 4-Guanidinobutanamide; Phosphoguanidinoacetate; L-Glutamyl 5-phosphate; N2-Succinyl-L-arginine; Norspermidine; N2-Succinyl-L-ornithine; 1-Pyrroline-2-carboxylate; 5-Guanidino-2-oxopentanoate; (S)-1-Pyrroline-5-carboxylate; Octopine; L-1-Pyrroline-3-hydroxy-5-carboxylate; trans-3-Hydroxy-L-proline; N-Succinyl-L-glutamate; N-Succinyl-L-glutamate 5-semialdehyde; N(omega)-Hydroxyarginine; N4-Acetylaminobutanal; L-4-Hydroxyglutamate semialdehyde; L-Arginine phosphate; (4R)-4-Hydroxy-2-oxoglutarate; L-erythro-4-Hydroxyglutamate; Feruloylputrescine; gamma-L-Glutamylputrescine; gamma-Glutamyl-gamma-aminobutyraldehyde; 4-(L-gamma-Glutamylamino)butanoate; Carboxyspermidine; Carboxynorspermidine; p-Coumaroylputrescine; cis-3-Hydroxy-L-proline

This pathway is Arginine and proline metabolism - Bacillus arachidis.
KEGG pathway bard00330
Class: Metabolism > Amino acid metabolism

Modules complete in this genome:
  Polyamine biosynthesis, arginine => agmatine => putrescine => spermidine (M00133)
  GABA biosynthesis, eukaryotes, putrescine => GABA (M00135)
  Proline biosynthesis, glutamate => proline (M00015)
  Proline metabolism (M00972)

Related pathways:
  Citrate cycle (TCA cycle); Arginine biosynthesis; Alanine, aspartate and glutamate metabolism; Glycine, serine and threonine metabolism; Cysteine and methionine metabolism; Lysine degradation; beta-Alanine metabolism; D-Amino acid metabolism; Glutathione metabolism; Glyoxylate and dicarboxylate metabolism; Butanoate metabolism; Pantothenate and CoA biosynthesis
